Hypericibacter-adhaerens (paromita98/RECONSTRUCTION-OF-GENOME-SCALE-METABOLIC-MODEL): Amaryllidacea alkaloids biosynthesis
Organism: Hypericibacter adhaerens
8 reactions and 5 genes.

- H+ + L-Tyrosine -> CO2 + Tyramine in the cytosol. L-tyrosine carboxy-lyase (tyramine-forming) (EC 4.1.1.28, 4.1.1.25), no gene assigned. KEGG R00736; MetaNetX MNXR104990.
- ATP + CoA + 4-Coumarate -> PPi + H+ + AMP + 4-Coumaroyl-CoA in the cytosol. 4-Coumarate:CoA ligase (AMP-forming) (EC 6.2.1.12), encoded by NZ_CP042582_1_5336365_5334329. KEGG R01616; MetaNetX MNXR94998.
- ATP + CoA + Caffeate -> PPi + H+ + AMP + Caffeoyl-CoA in the cytosol. Caffeate:CoA ligase (AMP-forming) (EC 6.2.1.12), encoded by NZ_CP042582_1_5336365_5334329. KEGG R01943; MetaNetX MNXR96446.
- H+ + L-Dopa -> CO2 + Dopamine in the cytosol. 3,4-Dihydroxy-L-phenylalanine carboxy-lyase (EC 4.1.1.28, 4.1.1.25), no gene assigned. KEGG R02080; MetaNetX MNXR107302.
- ATP + CoA + Ferulate -> PPi + H+ + AMP + Feruloyl-CoA in the cytosol. Ferulate:CoA ligase (AMP-forming) (EC 6.2.1.34), encoded by NZ_CP042582_1_1697096_1695576 or NZ_CP042582_1_2028288_2026864 or NZ_CP042582_1_4995537_4996955 or NZ_CP042582_1_5336365_5334329 or NZ_CP042582_1_5761591_5760182. KEGG R02194; MetaNetX MNXR99582.
- ATP + CoA + Sinapate -> PPi + H+ + AMP + Sinapoyl-CoA in the cytosol. Sinapate:CoA ligase (AMP-forming) (EC 6.2.1.12), encoded by NZ_CP042582_1_5336365_5334329. KEGG R02221; MetaNetX MNXR107386.
- ATP + CoA + (E)-Cinnamate -> PPi + H+ + AMP + Cinnamoyl-CoA in the cytosol. trans-Cinnamate:CoA ligase (AMP-forming) (EC 6.2.1.12), encoded by NZ_CP042582_1_5336365_5334329. KEGG R02255; MetaNetX MNXR107411.
- ATP + CoA + 5-Hydroxyferulate -> PPi + AMP + 5-Hydroxyferuloyl-CoA in the cytosol. 4-coumarate:CoA ligase (AMP-forming) (EC 6.2.1.12), encoded by NZ_CP042582_1_5336365_5334329. KEGG R06583; MetaNetX MNXR110369.